Organism: Physcomitrium patens
Source: MapMan bin assignment (PLAZA 5.0)

Subunit 3 (2):
- LOC112282825 (DNA-directed RNA polymerases II, IV and V subunit 3)
- LOC112291047 (DNA-directed RNA polymerases II, IV and V subunit 3)

Subunit 12 (1):
- LOC112276606 (DNA-directed RNA polymerases II, IV and V subunit 12)

Subunit 4 (2):
- LOC112286627 (DNA-directed RNA polymerase II subunit 4)
- Pp3c15_14900

Subunit 5 (3):
LOC112287358, LOC112277363, LOC112284074

Subunit 6 (1):
LOC112293249

Subunit 7 (3):
Pp3c19_12781, LOC112283177, LOC112295820

Subunit 8 (1):
LOC112295370

Subunit 9 (2):
LOC112292089, LOC112295028

Subunit 10 (1):
- LOC112284346 (DNA-directed RNA polymerases I, II, and III subunit RPABC5)

Subunit 11 (3):
- LOC112280374 (uncharacterized LOC112280374)
- LOC112295898 (DNA-directed RNA polymerases II, IV and V subunit 11)
- Pp3c14_14340

MapMan bin: RNA biosynthesis > DNA-dependent RNA polymerase (Pol) complexes > Pol I-V shared regulatory components
Identifier: 15.1.6
Parent bin: RNA biosynthesis > DNA-dependent RNA polymerase (Pol) complexes
Child terms with annotated genes: RNA biosynthesis > DNA-dependent RNA polymerase (Pol) complexes > Pol I-V shared regulatory components > subunit 3 (2); RNA biosynthesis > DNA-dependent RNA polymerase (Pol) complexes > Pol I-V shared regulatory components > subunit 12 (1); RNA biosynthesis > DNA-dependent RNA polymerase (Pol) complexes > Pol I-V shared regulatory components > subunit 4 (2); RNA biosynthesis > DNA-dependent RNA polymerase (Pol) complexes > Pol I-V shared regulatory components > subunit 5 (3); RNA biosynthesis > DNA-dependent RNA polymerase (Pol) complexes > Pol I-V shared regulatory components > subunit 6 (1); RNA biosynthesis > DNA-dependent RNA polymerase (Pol) complexes > Pol I-V shared regulatory components > subunit 7 (3); RNA biosynthesis > DNA-dependent RNA polymerase (Pol) complexes > Pol I-V shared regulatory components > subunit 8 (1); RNA biosynthesis > DNA-dependent RNA polymerase (Pol) complexes > Pol I-V shared regulatory components > subunit 9 (2); RNA biosynthesis > DNA-dependent RNA polymerase (Pol) complexes > Pol I-V shared regulatory components > subunit 10 (1); RNA biosynthesis > DNA-dependent RNA polymerase (Pol) complexes > Pol I-V shared regulatory components > subunit 11 (3)
